S-adenosyl-L-methionine biosynthesis in Gossypium tomentosum

Class: Amino-acid biosynthesis. Proteins placed by automatic annotation (unreviewed entries).

Sub-pathway: S-adenosyl-L-methionine from L-methionine
Step 1 of 1: methionine adenosyltransferase (EC 2.5.1.6). Genes: ES332_D12G148000v1 (A0A5D2I8Q9), ES332_D11G121300v1 (A0A5D2IMQ8), ES332_D11G408300v1 (A0A5D2IZL9), ES332_D09G170900v1 (A0A5D2JJ59), ES332_D08G158400v1 (A0A5D2JVK3), ES332_D07G152300v1 (A0A5D2K6X4), ES332_D04G137700v1 (A0A5D2LDX1), ES332_D02G082000v1 (A0A5D2LUL4), ES332_A12G140900v1 (A0A5D2MXT0), ES332_A11G120200v1 (A0A5D2N9R2), ES332_A11G390000v1 (A0A5D2NLB4), ES332_A09G173200v1 (A0A5D2P3K5), ES332_A08G144300v1 (A0A5D2PIX7), ES332_A07G151700v1 (A0A5D2PTN5), ES332_A04G102500v1 (A0A5D2QWK2), ES332_A02G070500v1 (A0A5D2RFF3)
  L-methionine + ATP + H2O = S-adenosyl-L-methionine + phosphate + diphosphate [RHEA:21080]
